Organism: Eucalyptus grandis
Source: MapMan bin assignment (MapMan 3, Phytozome 201)

Genes assigned to this bin (24):
EUGRSUZ_B00137 EUGRSUZ_G00180 EUGRSUZ_G02758 EUGRSUZ_J00816 EUGRSUZ_L02467 EUGRSUZ_L03202 LOC104417080 LOC104421554 LOC104424278 LOC104426178 LOC104426179 LOC104426180 LOC104426337 LOC104433650 LOC104434065 LOC104437368 LOC104442380 LOC104451635 LOC104451641 LOC104455810 LOC104455847 LOC108955561 XM_030626378.1 XM_030644329.1

MapMan bin: secondary metabolism > phenylpropanoids > lignin biosynthesis > 4CL
Identifier: 16.2.1.3
Parent bin: secondary metabolism > phenylpropanoids > lignin biosynthesis
